A KEGG organism pathway
Organism: Sporosarcina sp. P33 (Prokaryotes > Bacteria > Bacilli > Sporosarcina)
Derived from the reference map by orthology, which does not show that the pathway is active here.

Reaction sequence 1 (genes listed for only part of it):
1. L-Leucine <=> 4-Methyl-2-oxopentanoate. L-Leucine + 2-Oxoglutarate <=> 4-Methyl-2-oxopentanoate + L-Glutamate (R01090, EC 2.6.1.42). Catalysed by branched-chain amino acid aminotransferase: SporoP33_14830, SporoP33_15435.
2. 4-Methyl-2-oxopentanoate + Enzyme N6-(lipoyl)lysine => [Dihydrolipoyllysine-residue (2-methylpropanoyl)transferase] S-(3-methylbutanoyl)dihydrolipoyllysine. 4-Methyl-2-oxopentanoate + Thiamin diphosphate <=> 3-Methyl-1-hydroxybutyl-ThPP + CO2 (R07601, EC 1.2.4.4). Catalysed by 2-oxoisovalerate dehydrogenase E1 component subunit alpha: SporoP33_00445; 2-oxoisovalerate dehydrogenase E1 component subunit beta: SporoP33_00450. Then: 3-Methyl-1-hydroxybutyl-ThPP + Enzyme N6-(lipoyl)lysine <=> [Dihydrolipoyllysine-residue (2-methylpropanoyl)transferase] S-(3-methylbutanoyl)dihydrolipoyllysine + Thiamin diphosphate (R07602, EC 1.2.4.4). Catalysed by 2-oxoisovalerate dehydrogenase E1 component subunit alpha: SporoP33_00445; 2-oxoisovalerate dehydrogenase E1 component subunit beta: SporoP33_00450.
3. [Dihydrolipoyllysine-residue (2-methylpropanoyl)transferase] S-(3-methylbutanoyl)dihydrolipoyllysine => 3-Methylbutanoyl-CoA + Enzyme N6-(dihydrolipoyl)lysine. 3-Methylbutanoyl-CoA + Enzyme N6-(dihydrolipoyl)lysine <=> CoA + [Dihydrolipoyllysine-residue (2-methylpropanoyl)transferase] S-(3-methylbutanoyl)dihydrolipoyllysine (R04097, EC 2.3.1.168). Catalysed by 2-oxoisovalerate dehydrogenase E2 component (dihydrolipoyl transacylase): SporoP33_00455.
4. Enzyme N6-(dihydrolipoyl)lysine => Enzyme N6-(lipoyl)lysine. Enzyme N6-(dihydrolipoyl)lysine + NAD+ <=> Enzyme N6-(lipoyl)lysine + NADH + H+ (R07618, EC 1.8.1.4). Catalysed by dihydrolipoyl dehydrogenase: SporoP33_00440, SporoP33_01085, SporoP33_13570.
5. From the product of step 3: 3-Methylbutanoyl-CoA => 3-Methylcrotonyl-CoA. 3-Methylbutanoyl-CoA + FAD <=> 3-Methylcrotonyl-CoA + FADH2 (R04095, EC 1.3.8.7). Catalysed by acyl-CoA dehydrogenase: SporoP33_01585, SporoP33_06795, SporoP33_06845.
6. 3-Methylcrotonyl-CoA => 3-Methylglutaconyl-CoA. Reaction R04138. No gene is listed for this step.
7. 3-Methylglutaconyl-CoA <=> (S)-3-Hydroxy-3-methylglutaryl-CoA. Reaction R02085. No gene is listed for this step.
8. (S)-3-Hydroxy-3-methylglutaryl-CoA => Acetoacetate. (S)-3-Hydroxy-3-methylglutaryl-CoA <=> Acetyl-CoA + Acetoacetate (R01360, EC 4.1.3.4). Catalysed by hydroxymethylglutaryl-CoA lyase: SporoP33_06805, SporoP33_14725.

Reaction sequence 2:
1. Propanoyl-CoA => (S)-Methylmalonyl-CoA. ATP + Propanoyl-CoA + HCO3- <=> ADP + Orthophosphate + (S)-Methylmalonyl-CoA (R01859, EC 6.4.1.3). Catalysed by propionyl-CoA carboxylase beta subunit: SporoP33_00490.
2. (S)-Methylmalonyl-CoA <=> (R)-Methylmalonyl-CoA. (R)-Methylmalonyl-CoA <=> (S)-Methylmalonyl-CoA (R02765, EC 5.1.99.1). Catalysed by methylmalonyl-CoA/ethylmalonyl-CoA epimerase: SporoP33_00485.
3. (R)-Methylmalonyl-CoA <=> Succinyl-CoA (R00833, EC 5.4.99.2). Catalysed by methylmalonyl-CoA mutase: SporoP33_00460, SporoP33_00465.

Further reactions:
  L-Leucine <=> 4-Methyl-2-oxopentanoate. L-Leucine + H2O + NAD+ <=> 4-Methyl-2-oxopentanoate + Ammonia + NADH + H+ (R01088, EC 1.4.1.9). Catalysed by leucine dehydrogenase: SporoP33_00435.
  3-Methyl-2-oxobutanoic acid + Thiamin diphosphate => 2-Methyl-1-hydroxypropyl-ThPP. 3-Methyl-2-oxobutanoic acid + Thiamin diphosphate <=> 2-Methyl-1-hydroxypropyl-ThPP + CO2 (R07599, EC 1.2.4.4). Catalysed by 2-oxoisovalerate dehydrogenase E1 component subunit alpha: SporoP33_00445; 2-oxoisovalerate dehydrogenase E1 component subunit beta: SporoP33_00450.
  2-Methyl-1-hydroxypropyl-ThPP + Enzyme N6-(lipoyl)lysine <=> [Dihydrolipoyllysine-residue (2-methylpropanoyl)transferase] S-(2-methylpropanoyl)dihydrolipoyllysine + Thiamin diphosphate (R07600, EC 1.2.4.4). Catalysed by 2-oxoisovalerate dehydrogenase E1 component subunit alpha: SporoP33_00445; 2-oxoisovalerate dehydrogenase E1 component subunit beta: SporoP33_00450.
  (S)-3-Methyl-2-oxopentanoic acid + Thiamin diphosphate => 2-Methyl-1-hydroxybutyl-ThPP. (S)-3-Methyl-2-oxopentanoic acid + Thiamin diphosphate <=> 2-Methyl-1-hydroxybutyl-ThPP + CO2 (R07603, EC 1.2.4.4). Catalysed by 2-oxoisovalerate dehydrogenase E1 component subunit alpha: SporoP33_00445; 2-oxoisovalerate dehydrogenase E1 component subunit beta: SporoP33_00450.
  Enzyme N6-(lipoyl)lysine + 2-Methyl-1-hydroxybutyl-ThPP => [Dihydrolipoyllysine-residue (2-methylpropanoyl)transferase] S-(2-methylbutanoyl)dihydrolipoyllysine + Thiamin diphosphate. 2-Methyl-1-hydroxybutyl-ThPP + Enzyme N6-(lipoyl)lysine <=> [Dihydrolipoyllysine-residue (2-methylpropanoyl)transferase] S-(2-methylbutanoyl)dihydrolipoyllysine + Thiamin diphosphate (R07604, EC 1.2.4.4). Catalysed by 2-oxoisovalerate dehydrogenase E1 component subunit alpha: SporoP33_00445; 2-oxoisovalerate dehydrogenase E1 component subunit beta: SporoP33_00450.
  [Dihydrolipoyllysine-residue (2-methylpropanoyl)transferase] S-(2-methylbutanoyl)dihydrolipoyllysine => (S)-2-Methylbutanoyl-CoA + Enzyme N6-(dihydrolipoyl)lysine. (S)-2-Methylbutanoyl-CoA + Enzyme N6-(dihydrolipoyl)lysine <=> CoA + [Dihydrolipoyllysine-residue (2-methylpropanoyl)transferase] S-(2-methylbutanoyl)dihydrolipoyllysine (R03174, EC 2.3.1.168). Catalysed by 2-oxoisovalerate dehydrogenase E2 component (dihydrolipoyl transacylase): SporoP33_00455.
  (S)-2-Methylbutanoyl-CoA => 2-Methylbut-2-enoyl-CoA. (S)-2-Methylbutanoyl-CoA + Acceptor <=> 2-Methylbut-2-enoyl-CoA + Reduced acceptor (R03172, EC 1.3.8.1, 1.3.8.7). Catalysed by butyryl-CoA dehydrogenase: SporoP33_11380; acyl-CoA dehydrogenase: SporoP33_01585, SporoP33_06795, SporoP33_06845.
  2-Methylacetoacetyl-CoA => Propanoyl-CoA + Acetyl-CoA. Propanoyl-CoA + Acetyl-CoA <=> CoA + 2-Methylacetoacetyl-CoA (R00927, EC 2.3.1.16). Catalysed by acetyl-CoA acyltransferase: SporoP33_03960.
  Acetyl-CoA <=> Acetoacetyl-CoA. 2 Acetyl-CoA <=> CoA + Acetoacetyl-CoA (R00238, EC 2.3.1.16, 2.3.1.9). Catalysed by acetyl-CoA C-acetyltransferase: SporoP33_11365; acetyl-CoA acyltransferase: SporoP33_03960.
  [Dihydrolipoyllysine-residue (2-methylpropanoyl)transferase] S-(2-methylpropanoyl)dihydrolipoyllysine => 2-Methylpropanoyl-CoA + Enzyme N6-(dihydrolipoyl)lysine. 2-Methylpropanoyl-CoA + Enzyme N6-(dihydrolipoyl)lysine <=> CoA + [Dihydrolipoyllysine-residue (2-methylpropanoyl)transferase] S-(2-methylpropanoyl)dihydrolipoyllysine (R02662, EC 2.3.1.168). Catalysed by 2-oxoisovalerate dehydrogenase E2 component (dihydrolipoyl transacylase): SporoP33_00455.
  2-Methylpropanoyl-CoA => 2-Methylprop-2-enoyl-CoA. 2-Methylpropanoyl-CoA + Acceptor <=> 2-Methylprop-2-enoyl-CoA + Reduced acceptor (R02661, EC 1.3.8.1, 1.3.8.7). Catalysed by butyryl-CoA dehydrogenase: SporoP33_11380; acyl-CoA dehydrogenase: SporoP33_01585, SporoP33_06795, SporoP33_06845.
  (S)-Methylmalonate semialdehyde => Methylmalonate. (S)-Methylmalonate semialdehyde + NAD+ + H2O <=> Methylmalonate + NADH + H+ (R03869, EC 1.2.1.3). Catalysed by aldehyde dehydrogenase (NAD+): SporoP33_00785, SporoP33_08900, SporoP33_13415.
  Acetoacetate <=> Acetoacetyl-CoA. Succinyl-CoA + Acetoacetate <=> Succinate + Acetoacetyl-CoA (R00410, EC 2.8.3.5). Catalysed by 3-oxoacid CoA-transferase subunit A: SporoP33_08780; 3-oxoacid CoA-transferase subunit B: SporoP33_08775.
  L-Valine <=> 3-Methyl-2-oxobutanoic acid. L-Valine + 2-Oxoglutarate <=> 3-Methyl-2-oxobutanoic acid + L-Glutamate (R01214, EC 2.6.1.42). Catalysed by branched-chain amino acid aminotransferase: SporoP33_14830, SporoP33_15435.
  L-Valine <=> 3-Methyl-2-oxobutanoic acid. L-Valine + H2O + NAD+ <=> 3-Methyl-2-oxobutanoic acid + Ammonia + NADH + H+ (R01434, EC 1.4.1.9). Catalysed by leucine dehydrogenase: SporoP33_00435.
  2-Methyl-3-oxopropanoate => Propanoyl-CoA. 2-Methyl-3-oxopropanoate + CoA + NAD+ <=> Propanoyl-CoA + CO2 + NADH + H+ (R00922, EC 1.2.1.27). Catalysed by malonate-semialdehyde dehydrogenase (acetylating) / methylmalonate-semialdehyde dehydrogenase: SporoP33_05795, SporoP33_12145, SporoP33_12155.
  L-Isoleucine <=> (S)-3-Methyl-2-oxopentanoic acid. L-Isoleucine + 2-Oxoglutarate <=> (S)-3-Methyl-2-oxopentanoic acid + L-Glutamate (R02199, EC 2.6.1.42). Catalysed by branched-chain amino acid aminotransferase: SporoP33_14830, SporoP33_15435.

The pathway described above: Valine, leucine and isoleucine degradation - Sporosarcina sp. P33
KEGG pathway spor00280
Class: Metabolism > Amino acid metabolism
